Clusters of the STRING functional association network
Organism: Pristionchus pacificus

HULC complex, and FAR/SIN/STRIPAK complex: WBGene00271997, WBGene00276982, WBGene00098183, WBGene00107543, WBGene00108854
Regulation of histone ubiquitination, and RQC complex: WBGene00274118, WBGene00274007, WBGene00279783, WBGene00113269, WBGene00116898
In Between Ring fingers, and Negative regulators of DDX58/IFIH1 signaling: WBGene00272018, WBGene00273286, WBGene00274267, WBGene00276524, WBGene00277010, WBGene00281061, WBGene00283265, WBGene00095887, WBGene00096539, WBGene00106075, WBGene00107105, WBGene00110134, WBGene00117568, WBGene00117611, WBGene00117945
In Between Ring fingers, and Negative regulators of DDX58/IFIH1 signaling: WBGene00272018, WBGene00273286, WBGene00274267, WBGene00277010, WBGene00281061, WBGene00095887, WBGene00096539, WBGene00107105, WBGene00117568, WBGene00117611
In Between Ring fingers, and Nucleotide-diphospho-sugar transferase: WBGene00274267, WBGene00096539, WBGene00107105, WBGene00117568, WBGene00117611
Cysteine-type deubiquitinase activity, and Cellular response to hypoxia: WBGene00206173, WBGene00273003, WBGene00275050, WBGene00276114, WBGene00276945, WBGene00279621, WBGene00093477, WBGene00101378, WBGene00103129, WBGene00107188, WBGene00108073, WBGene00108119, WBGene00108351, WBGene00108366, WBGene00109350, WBGene00112627, WBGene00113404, WBGene00118480, WBGene00118724
Cysteine-type deubiquitinase activity, and Response to carbon dioxide: WBGene00206173, WBGene00275050, WBGene00276114, WBGene00279621, WBGene00093477, WBGene00101378, WBGene00107188, WBGene00108119, WBGene00108351, WBGene00108366, WBGene00109350, WBGene00112627, WBGene00113404, WBGene00118724
Cysteine-type deubiquitinase activity, and Dual specificity phosphatase, catalytic domain: WBGene00206173, WBGene00275050, WBGene00101378, WBGene00108119, WBGene00112627, WBGene00118724
Cellular response to hypoxia, and tRNA pseudouridine synthase: WBGene00273003, WBGene00276945, WBGene00103129, WBGene00108073, WBGene00118480
Protein folding, and Protein of unknown function (DUF229): WBGene00107024, WBGene00205015, WBGene00273055, WBGene00272683, WBGene00272833, WBGene00272933, WBGene00275617, WBGene00276054, WBGene00276756, WBGene00276876, WBGene00276958, WBGene00277033, WBGene00276200, WBGene00276590, WBGene00277032, WBGene00277113, WBGene00276750, WBGene00278206, WBGene00279304, WBGene00278420, WBGene00282038, WBGene00283341, WBGene00283483, WBGene00090610, WBGene00091411, WBGene00091626, WBGene00092057, WBGene00093683, WBGene00094753, WBGene00094756, WBGene00096005, WBGene00097616, WBGene00097627, WBGene00097790, WBGene00098998, WBGene00099214, WBGene00101443, WBGene00101644, WBGene00103692, WBGene00103728, WBGene00103732, WBGene00104696, WBGene00104891, WBGene00104965, WBGene00106145, WBGene00106324, WBGene00106654, WBGene00107635, WBGene00107796, WBGene00109466, WBGene00111360, WBGene00111396, WBGene00111779, WBGene00114898, WBGene00116092, WBGene00116096, WBGene00117643, WBGene00117646, WBGene00118166, WBGene00119187
Protein folding, and Protein of unknown function (DUF229): WBGene00107024, WBGene00205015, WBGene00273055, WBGene00272683, WBGene00272833, WBGene00272933, WBGene00275617, WBGene00276756, WBGene00276958, WBGene00277033, WBGene00276200, WBGene00277032, WBGene00277113, WBGene00276750, WBGene00278206, WBGene00278420, WBGene00282038, WBGene00283341, WBGene00283483, WBGene00090610, WBGene00091626, WBGene00092057, WBGene00094753, WBGene00094756, WBGene00097616, WBGene00097627, WBGene00097790, WBGene00098998, WBGene00099214, WBGene00101443, WBGene00103692, WBGene00103728, WBGene00103732, WBGene00104696, WBGene00104891, WBGene00104965, WBGene00106324, WBGene00107635, WBGene00107796, WBGene00109466, WBGene00111360, WBGene00111396, WBGene00111779, WBGene00114898, WBGene00116092, WBGene00117643, WBGene00117646, WBGene00118166, WBGene00119187
Mixed, incl. Endoplasmic reticulum lumen, and Chaperone-mediated protein folding: WBGene00107024, WBGene00272683, WBGene00272833, WBGene00272933, WBGene00275617, WBGene00276756, WBGene00276958, WBGene00277033, WBGene00276200, WBGene00277032, WBGene00277113, WBGene00276750, WBGene00278206, WBGene00278420, WBGene00282038, WBGene00283341, WBGene00283483, WBGene00090610, WBGene00091626, WBGene00092057, WBGene00094753, WBGene00097616, WBGene00097627, WBGene00097790, WBGene00098998, WBGene00099214, WBGene00101443, WBGene00103692, WBGene00103728, WBGene00103732, WBGene00104696, WBGene00106324, WBGene00107635, WBGene00107796, WBGene00109466, WBGene00111396, WBGene00111779, WBGene00114898, WBGene00117643, WBGene00117646, WBGene00118166
Mixed, incl. Endoplasmic reticulum lumen, and Chaperone cofactor-dependent protein refolding: WBGene00107024, WBGene00272683, WBGene00275617, WBGene00276756, WBGene00276958, WBGene00276200, WBGene00276750, WBGene00278206, WBGene00282038, WBGene00283341, WBGene00283483, WBGene00090610, WBGene00092057, WBGene00097616, WBGene00097790, WBGene00099214, WBGene00101443, WBGene00103728, WBGene00103732, WBGene00104696, WBGene00106324, WBGene00107796, WBGene00109466, WBGene00111779, WBGene00117646, WBGene00118166
Endoplasmic reticulum lumen, and Regulation of hypoxia-induced intrinsic apoptotic signaling pathway: WBGene00107024, WBGene00272683, WBGene00275617, WBGene00276958, WBGene00276200, WBGene00276750, WBGene00278206, WBGene00282038, WBGene00283341, WBGene00283483, WBGene00090610, WBGene00092057, WBGene00097616, WBGene00097790, WBGene00099214, WBGene00103732, WBGene00104696, WBGene00106324, WBGene00109466, WBGene00117646, WBGene00118166
Mixed, incl. Misfolded protein binding, and Sulfatase: WBGene00272683, WBGene00276958, WBGene00276200, WBGene00276750, WBGene00283341, WBGene00090610, WBGene00097790, WBGene00103732, WBGene00104696, WBGene00109466, WBGene00118166
Endoplasmic reticulum chaperone complex, and Oxidoreductase activity, acting on a sulfur group of donors, disulfide as acceptor: WBGene00276750, WBGene00090610, WBGene00097790, WBGene00109466, WBGene00118166
Endoplasmic reticulum lumen: WBGene00107024, WBGene00275617, WBGene00278206, WBGene00282038, WBGene00283483, WBGene00092057, WBGene00097616, WBGene00099214, WBGene00106324, WBGene00117646
Endoplasmic reticulum lumen: WBGene00107024, WBGene00282038, WBGene00092057, WBGene00097616, WBGene00106324
Endoplasmic reticulum chaperone complex, and Protein deglutathionylation: WBGene00275617, WBGene00278206, WBGene00283483, WBGene00099214, WBGene00117646
Mixed, incl. HSF1 activation, and Regulation of ATP-dependent activity: WBGene00272833, WBGene00277032, WBGene00277113, WBGene00278420, WBGene00091626, WBGene00094753, WBGene00097627, WBGene00098998, WBGene00107635, WBGene00114898, WBGene00117643
Hsp90 protein binding: WBGene00278420, WBGene00091626, WBGene00097627, WBGene00098998, WBGene00107635
Transthyretin-like family, and C-type lectin (CTL) or carbohydrate-recognition domain (CRD): WBGene00096387, WBGene00106807, WBGene00112482, WBGene00115272, WBGene00118954
ATPase regulator activity, and Downregulation of TGF-beta receptor signaling: WBGene00279304, WBGene00091411, WBGene00093683, WBGene00101644, WBGene00106654
Mixed, incl. Cristae formation, and ATP-dependent protein folding chaperone: WBGene00273756, WBGene00274627, WBGene00281107, WBGene00284484, WBGene00106787
Chaperonin-containing T-complex: WBGene00204270, WBGene00273079, WBGene00280215, WBGene00100829, WBGene00109348, WBGene00112162, WBGene00112286
Hsp20/alpha crystallin family: WBGene00202553, WBGene00275012, WBGene00277142, WBGene00277141, WBGene00277146, WBGene00278964, WBGene00279705, WBGene00283344, WBGene00091037, WBGene00092798, WBGene00097759, WBGene00099140, WBGene00099747, WBGene00101796, WBGene00101797, WBGene00103136
Mixed, incl. Protein kinase C inhibitor activity, and Behavioral response to nicotine: WBGene00202553, WBGene00277142, WBGene00277146, WBGene00278964, WBGene00283344, WBGene00091037, WBGene00097759, WBGene00099140, WBGene00101797, WBGene00103136
Mixed, incl. HSP20-like chaperone, and Regulation of amyloid fibril formation: WBGene00202553, WBGene00283344, WBGene00091037, WBGene00097759, WBGene00099140
Mixed, incl. Gland morphogenesis, and Thrombospondin type 1 repeats: WBGene00271903, WBGene00273750, WBGene00280469, WBGene00100517, WBGene00101390
Mixed, incl. Detoxification of Reactive Oxygen Species, and Protein disulfide isomerase activity: WBGene00091810, WBGene00203466, WBGene00204979, WBGene00272141, WBGene00272509, WBGene00273784, WBGene00274533, WBGene00273318, WBGene00273910, WBGene00275612, WBGene00276412, WBGene00276319, WBGene00275855, WBGene00277521, WBGene00277540, WBGene00279242, WBGene00277905, WBGene00278528, WBGene00278918, WBGene00278880, WBGene00281966, WBGene00282216, WBGene00281283, WBGene00282247, WBGene00284129, WBGene00284133, WBGene00089827, WBGene00091178, WBGene00091313, WBGene00092826, WBGene00094286, WBGene00094790, WBGene00095921, WBGene00096511, WBGene00098396, WBGene00099090, WBGene00099312, WBGene00099733, WBGene00099851, WBGene00099872, WBGene00100299, WBGene00100880, WBGene00101326, WBGene00103664, WBGene00105443, WBGene00105576, WBGene00105807, WBGene00106093, WBGene00108140, WBGene00108905, WBGene00108982, WBGene00109473, WBGene00111013, WBGene00111199, WBGene00113616, WBGene00114496, WBGene00115882, WBGene00117900, WBGene00118606
Mixed, incl. Detoxification of Reactive Oxygen Species, and Protein disulfide isomerase activity: WBGene00203466, WBGene00204979, WBGene00272141, WBGene00272509, WBGene00273784, WBGene00274533, WBGene00273910, WBGene00275612, WBGene00276412, WBGene00276319, WBGene00275855, WBGene00277521, WBGene00277540, WBGene00279242, WBGene00277905, WBGene00278918, WBGene00281966, WBGene00282247, WBGene00284129, WBGene00284133, WBGene00089827, WBGene00091313, WBGene00092826, WBGene00094286, WBGene00094790, WBGene00095921, WBGene00096511, WBGene00098396, WBGene00099090, WBGene00099733, WBGene00099851, WBGene00099872, WBGene00100299, WBGene00100880, WBGene00101326, WBGene00103664, WBGene00105443, WBGene00105576, WBGene00105807, WBGene00106093, WBGene00108140, WBGene00108905, WBGene00109473, WBGene00111013, WBGene00111199, WBGene00113616, WBGene00114496, WBGene00115882, WBGene00117900, WBGene00118606
Mixed, incl. Detoxification of Reactive Oxygen Species, and Degradation of cysteine and homocysteine: WBGene00203466, WBGene00204979, WBGene00272141, WBGene00272509, WBGene00273784, WBGene00273910, WBGene00275612, WBGene00276412, WBGene00276319, WBGene00275855, WBGene00277521, WBGene00277540, WBGene00279242, WBGene00278918, WBGene00282247, WBGene00284129, WBGene00284133, WBGene00089827, WBGene00091313, WBGene00092826, WBGene00094790, WBGene00095921, WBGene00096511, WBGene00098396, WBGene00099090, WBGene00099733, WBGene00099851, WBGene00099872, WBGene00100299, WBGene00100880, WBGene00101326, WBGene00103664, WBGene00105443, WBGene00105576, WBGene00106093, WBGene00108140, WBGene00108905, WBGene00109473, WBGene00111013, WBGene00111199, WBGene00114496, WBGene00115882, WBGene00117900, WBGene00118606
Mixed, incl. Detoxification of Reactive Oxygen Species, and Degradation of cysteine and homocysteine: WBGene00203466, WBGene00204979, WBGene00272141, WBGene00273910, WBGene00275612, WBGene00276412, WBGene00276319, WBGene00277521, WBGene00277540, WBGene00279242, WBGene00278918, WBGene00282247, WBGene00284129, WBGene00284133, WBGene00089827, WBGene00091313, WBGene00092826, WBGene00094790, WBGene00095921, WBGene00096511, WBGene00098396, WBGene00099090, WBGene00099733, WBGene00099872, WBGene00100299, WBGene00100880, WBGene00101326, WBGene00103664, WBGene00105443, WBGene00105576, WBGene00106093, WBGene00108140, WBGene00109473, WBGene00111013, WBGene00114496, WBGene00115882, WBGene00117900, WBGene00118606
Detoxification of Reactive Oxygen Species, and Cellular response to ketone: WBGene00204979, WBGene00276319, WBGene00279242, WBGene00284129, WBGene00284133, WBGene00089827, WBGene00091313, WBGene00092826, WBGene00094790, WBGene00095921, WBGene00098396, WBGene00099090, WBGene00099733, WBGene00099872, WBGene00100299, WBGene00100880, WBGene00105443, WBGene00106093, WBGene00108140, WBGene00109473, WBGene00111013, WBGene00114496, WBGene00117900
Detoxification of Reactive Oxygen Species, and Cellular response to ketone: WBGene00204979, WBGene00279242, WBGene00284129, WBGene00284133, WBGene00089827, WBGene00091313, WBGene00095921, WBGene00098396, WBGene00099872, WBGene00100299, WBGene00100880, WBGene00105443, WBGene00106093, WBGene00108140, WBGene00109473, WBGene00111013, WBGene00114496, WBGene00117900
Detoxification of Reactive Oxygen Species, and Cellular response to ketone: WBGene00284133, WBGene00089827, WBGene00091313, WBGene00095921, WBGene00098396, WBGene00099872, WBGene00100299, WBGene00100880, WBGene00105443, WBGene00106093, WBGene00108140, WBGene00114496, WBGene00117900
Detoxification of Reactive Oxygen Species: WBGene00284133, WBGene00089827, WBGene00099872, WBGene00105443, WBGene00106093, WBGene00108140, WBGene00117900
Detoxification of Reactive Oxygen Species, and Glycoprotein catabolic process: WBGene00091313, WBGene00095921, WBGene00098396, WBGene00100299, WBGene00100880, WBGene00114496
Degradation of cysteine and homocysteine, and Oxidoreductase FAD-binding domain: WBGene00203466, WBGene00272141, WBGene00276412, WBGene00277521, WBGene00096511, WBGene00101326, WBGene00103664, WBGene00105576, WBGene00115882, WBGene00118606
Sulfide oxidation to sulfate, and Oxidoreductase FAD-binding domain: WBGene00203466, WBGene00272141, WBGene00096511, WBGene00101326, WBGene00105576
